Organism: Olea europaea var. sylvestris
Source: Oeuropaea_sylvestrisCyc enzyme list, placed on PMN pathways by enzyme name (computationally predicted pathway/genome database)

Reactions in order:
1. L-arginine + H+ => agmatine + CO2 (EC 4.1.1.19; location: periplasm (sensu Gram-negative Bacteria), cytosol)
   enzyme: arginine decarboxylase, biosynthetic, encoded by Oeu055637.1, Oeu011533.1, Oeu010049.1, Oeu002952.1, Oeu028831.1
2. H2O + agmatine => ammonium + N-carbamoylputrescine (EC 3.5.3.12)
   enzyme: agmatine deaminase, encoded by Oeu058039.1
3. 2 H+ + N-carbamoylputrescine + H2O => putrescine + CO2 + ammonium (EC 3.5.1.53)
   enzyme: N-carbamoylputrescine amidohydrolase, encoded by Oeu002370.1, Oeu035434.1

Genes (8): Oeu055637.1, Oeu011533.1, Oeu010049.1, Oeu002952.1, Oeu028831.1, Oeu058039.1, Oeu002370.1, Oeu035434.1

The pathway described above is: putrescine biosynthesis II

Identifier: PWY-43
Pathway class: Putrescine Biosynthesis
Part of: superpathway of polyamine biosynthesis II
Linked pathways: putrescine -> spermidine biosynthesis I
Evidence in the reference record: computational

Summary (from the reference record of this pathway):
General Information: The polyamines (the most common of which are putrescine, spermidine and spermine) are a group of positively charged organic polycations that are involved in many biological processes, including binding to nucleic acids, stabilizing membranes, and stimulating several enzymes. In plants, polyamines have been involved in senescence and morphogenesis [PMID 11537482]. Their specific molecular functions in vivo are however not yet fully understood. putrescine and spermidine are found in all life forms, and spermine is found mostly in eukaryotes. putrescine is formed from L-arginine by arginine decarboxylase (ADC) (this pathway or, putatively, via putrescine biosynthesis I). [Note: putrescine can also be formed directly from L-ornithine by ornithine decarboxylase (ODC; EC 4.1.1.7). However, it has been shown in the literature that Arabidopsis thaliana most likely lacks enzymes catalyzing reaction EC 4.1.1.17 [PMID 11576438] (but is present in other plant species).] There are two flavors of the ADC pathway. In both cases L-arginine is first converted to agmatine by a biosynthetic arginine decarboxylase. However, in enterobacteria and mycobacteria agmatine is converted directly to putrescine by the enzyme agmatinase (this pathway), while in higher plants, Pseudomonas spp., Aeromonas spp., and lactic bacteria, agmatine is first hydrolyzed by agmatine deiminase into N-carbamoylputrescine and ammonia, and putrescine is formed by removal of the ureido group from N-carbamoylputrescine by the enzyme N-carbamoylputrescine amidohydrolase (this pathway).
